# DNA damage response > nucleotide excision repair (NER) > transcription-coupled nucleotide excision repair (TC-NER) > deubiquitinase (UBP12-13)

Organism: Panicum hallii
Source: MapMan bin assignment (PLAZA 5.0)

Genes assigned to this bin (3):
- Pahal.2G034000
- Pahal.3G432500
- Pahal.5G142300

Identifier: 14.6.2.3
Parent bin: DNA damage response > nucleotide excision repair (NER) > transcription-coupled nucleotide excision repair (TC-NER)
